Pathway: Propanoate metabolism - Komagataeibacter saccharivorans
KEGG pathway ksc00640
Organism: Komagataeibacter saccharivorans (Prokaryotes > Bacteria > Alphaproteobacteria > Komagataeibacter)
The steps and any description are KEGG's general ones. This genome's genes are matched to them by orthology.
Class: Metabolism > Carbohydrate metabolism

Reactions:
(Z)-But-2-ene-1,2,3-tricarboxylate <=> (2S,3R)-3-Hydroxybutane-1,2,3-tricarboxylate. (2S,3R)-3-Hydroxybutane-1,2,3-tricarboxylate <=> (Z)-But-2-ene-1,2,3-tricarboxylate + H2O (R04425, EC 4.2.1.99). Catalysed by aconitate hydratase A / 2-methylisocitrate dehydratase: acnA (CD178_01011).
Propanoyl-CoA <=> Propionyladenylate. Propionyladenylate + CoA <=> AMP + Propanoyl-CoA (R00926, EC 6.2.1.1, 6.2.1.17). Catalysed by acetyl-CoA synthetase: acs (CD178_03132); propionyl-CoA synthetase: acsA (CD178_03248).
Propionyladenylate <=> Propanoate. ATP + Propanoate <=> Diphosphate + Propionyladenylate (R01354, EC 6.2.1.1, 6.2.1.17). Catalysed by acetyl-CoA synthetase: acs; propionyl-CoA synthetase: acsA.
Enzyme N6-(dihydrolipoyl)lysine => Enzyme N6-(lipoyl)lysine. Enzyme N6-(dihydrolipoyl)lysine + NAD+ <=> Enzyme N6-(lipoyl)lysine + NADH + H+ (R07618, EC 1.8.1.4). Catalysed by dihydrolipoyl dehydrogenase: lpd3 (CD178_00961), lpdC (CD178_02188).
Propanoate <=> Propanoyl-CoA. Acetyl-CoA + Propanoate <=> Acetate + Propanoyl-CoA (R00928, EC 2.8.3.1). Catalysed by propionate CoA-transferase: ydiF (CD178_00251).
Propanoate <=> Propanoyl phosphate. ATP + Propanoate <=> ADP + Propanoyl phosphate (R01353, EC 2.7.2.1). Catalysed by acetate kinase: ackA (CD178_01157).
Propenoyl-CoA => Propanoyl-CoA. Propanoyl-CoA + NADP+ <=> Propenoyl-CoA + NADPH + H+ (R00919, EC 1.3.1.-). Catalysed by acrylyl-CoA reductase (NADPH): acuI (CD178_00939).
3-Oxopropanoate <=> beta-Alanine. L-Alanine + 3-Oxopropanoate <=> Pyruvate + beta-Alanine (R00907, EC 2.6.1.18). Catalysed by beta-alanine--pyruvate transaminase: CD178_02994.
beta-Alanine <=> 3-Oxopropanoate. beta-Alanine + 2-Oxoglutarate <=> 3-Oxopropanoate + L-Glutamate (R00908, EC 2.6.1.19). Catalysed by 4-aminobutyrate aminotransferase / (S)-3-amino-2-methylpropionate transaminase / 5-aminovalerate transaminase: davT (CD178_02835).
Acetyl-CoA => Malonyl-CoA. ATP + Acetyl-CoA + HCO3- <=> ADP + Orthophosphate + Malonyl-CoA (R00742, EC 6.4.1.2). Catalysed by acetyl-CoA carboxylase, biotin carboxylase subunit: accC_1 (CD178_00273), accC_2 (CD178_01020), accC_3 (CD178_02896); acetyl-CoA carboxylase carboxyl transferase subunit alpha: accA (CD178_00520); acetyl-CoA carboxylase carboxyl transferase subunit beta: accD (CD178_01079); acetyl-CoA carboxylase biotin carboxyl carrier protein: accB_1 (CD178_00274).
Succinate <=> Succinyl-CoA. ATP + Succinate + CoA <=> ADP + Orthophosphate + Succinyl-CoA (R00405, EC 6.2.1.5). Catalysed by succinyl-CoA synthetase alpha subunit: sucD (CD178_00163); succinyl-CoA synthetase beta subunit: sucC (CD178_00162).
Methylglyoxal => Hydroxyacetone. Methylglyoxal + NADPH + H+ <=> Hydroxyacetone + NADP+ (R02528, EC 1.1.1.-). Catalysed by NADP-dependent alcohol dehydrogenase: yqhD (CD178_03121).
(S)-Lactate <=> Lactoyl-CoA. Lactoyl-CoA + Propanoate <=> (S)-Lactate + Propanoyl-CoA (R01449, EC 2.8.3.1). Catalysed by propionate CoA-transferase: ydiF.
